MapMan bin: Photosynthesis > photophosphorylation > cytochrome b6/f complex > assembly > assembly factor (HCF164)
Species: Zea mays
Database: MapMan bin assignment (MapMan store resource 537)
Identifier: 1.1.2.9.5
Parent bin: Photosynthesis > photophosphorylation > cytochrome b6/f complex > assembly

Genes assigned to this bin (2):
- LOC100285864 (thiol disulfide interchange protein txlA)
- Zm00001d034187
